Pathway: Porphyrin metabolism - Nocardioides renjunii
KEGG pathway nrn00860
Organism: Nocardioides renjunii (Prokaryotes > Bacteria > Actinomycetota > Nocardioides)
Genes are placed on KEGG's reference pathway by orthology. The organism may not use every step.
Only part of this genome's gene assignments is listed here.
Class: Metabolism > Metabolism of cofactors and vitamins

Heme biosynthesis, plants and bacteria, glutamate => heme (module M00121, partly present)
Step 1: L-Glutamate => L-Glutamyl-tRNA(Glu). tRNA(Glu) + L-Glutamate + ATP <=> L-Glutamyl-tRNA(Glu) + Diphosphate + AMP (R05578, EC 6.1.1.17). Catalysed by glutamyl-tRNA synthetase: gltX (SHK17_14255).
Step 2: L-Glutamyl-tRNA(Glu) => (S)-4-Amino-5-oxopentanoate. Reaction R04109.
Step 3: (S)-4-Amino-5-oxopentanoate => 5-Aminolevulinate. Reaction R02272.
Step 4: 5-Aminolevulinate => Porphobilinogen. 2 5-Aminolevulinate <=> Porphobilinogen + 2 H2O (R00036, EC 4.2.1.24). Catalysed by porphobilinogen synthase: hemB (SHK17_02680).
Step 5: Porphobilinogen => Hydroxymethylbilane. 4 Porphobilinogen + H2O <=> Hydroxymethylbilane + 4 Ammonia (R00084, EC 2.5.1.61). Catalysed by hydroxymethylbilane synthase: hemC (SHK17_02670).
Step 6: Hydroxymethylbilane => Uroporphyrinogen III. Reaction R03165.
Step 7: Uroporphyrinogen III => Coproporphyrinogen III. Uroporphyrinogen III <=> Coproporphyrinogen III + 4 CO2 (R03197, EC 4.1.1.37). Catalysed by uroporphyrinogen decarboxylase: hemE (SHK17_17105).
Step 8: Coproporphyrinogen III => Protoporphyrinogen IX. Reaction R03220 or R06895.
Step 9: Protoporphyrinogen IX => Protoporphyrin. Protoporphyrinogen IX + 3 Oxygen <=> Protoporphyrin + 3 Hydrogen peroxide (R03222, EC 1.3.3.4). Catalysed by protoporphyrinogen/coproporphyrinogen III oxidase: hemG (SHK17_17065).
Step 10: Protoporphyrin => Heme. Reaction R00310.

Siroheme biosynthesis, glutamyl-tRNA => siroheme (module M00846, partly present)
Step 1: L-Glutamyl-tRNA(Glu) => (S)-4-Amino-5-oxopentanoate. Reaction R04109.
Step 2: (S)-4-Amino-5-oxopentanoate => 5-Aminolevulinate. Reaction R02272.
Step 3: 5-Aminolevulinate => Porphobilinogen. Reaction R00036 (hemB), as in step 4 of module M00121.
Step 4: Porphobilinogen => Hydroxymethylbilane. Reaction R00084 (hemC), as in step 5 of module M00121.
Step 5: Hydroxymethylbilane => Uroporphyrinogen III. Reaction R03165.
Step 6: Uroporphyrinogen III => Precorrin 2. 2 S-Adenosyl-L-methionine + Uroporphyrinogen III <=> 2 S-Adenosyl-L-homocysteine + Precorrin 2 (R03194, EC 2.1.1.107). Catalysed by uroporphyrin-III C-methyltransferase / precorrin-2 dehydrogenase / sirohydrochlorin ferrochelatase: cobA (SHK17_11750).
Step 7: Precorrin 2 => Sirohydrochlorin. Precorrin 2 + NAD+ <=> Sirohydrochlorin + NADH + H+ (R03947, EC 1.3.1.76). Catalysed by uroporphyrin-III C-methyltransferase / precorrin-2 dehydrogenase / sirohydrochlorin ferrochelatase: cobA.
Step 8: Sirohydrochlorin => Siroheme. Siroheme + 2 H+ <=> Fe2+ + Sirohydrochlorin (R02864, EC 4.99.1.4). Catalysed by uroporphyrin-III C-methyltransferase / precorrin-2 dehydrogenase / sirohydrochlorin ferrochelatase: cobA.

Heme biosynthesis, bacteria, glutamyl-tRNA => coproporphyrin III => heme (module M00926, partly present)
Step 1: L-Glutamyl-tRNA(Glu) => (S)-4-Amino-5-oxopentanoate. Reaction R04109.
Step 2: (S)-4-Amino-5-oxopentanoate => 5-Aminolevulinate. Reaction R02272.
Step 3: 5-Aminolevulinate => Porphobilinogen. Reaction R00036 (hemB), as in step 4 of module M00121.
Step 4: Porphobilinogen => Hydroxymethylbilane. Reaction R00084 (hemC), as in step 5 of module M00121.
Step 5: Hydroxymethylbilane => Uroporphyrinogen III. Reaction R03165.
Step 6: Uroporphyrinogen III => Coproporphyrinogen III. Reaction R03197 (hemE), as in step 7 of module M00121.
Step 7: Coproporphyrinogen III => Coproporphyrin III. Coproporphyrinogen III + 3 Oxygen <=> Coproporphyrin III + 3 Hydrogen peroxide (R04178, EC 1.3.3.15). Catalysed by protoporphyrinogen/coproporphyrinogen III oxidase: hemG.
Step 8: Coproporphyrin III => Fe-coproporphyrin III. Reaction R11329.
Step 9: Fe-coproporphyrin III => Heme. Fe-coproporphyrin III + 2 Hydrogen peroxide <=> Heme + 2 CO2 + 4 H2O (R11522, EC 1.3.98.5). Catalysed by hydrogen peroxide-dependent heme synthase: hemQ (SHK17_17060).

Further reactions
* Cobalt-sirohydrochlorin => Cobalt-factor III. Cobalt-sirohydrochlorin + S-Adenosyl-L-methionine <=> Cobalt-factor III + S-Adenosyl-L-homocysteine (R05808, EC 2.1.1.151). Catalysed by precorrin-2 C20-methyltransferase / precorrin-3B C17-methyltransferase: SHK17_19025.
* Cobalt-dihydro-precorrin 6 => Cobalt-precorrin 7. Cobalt-dihydro-precorrin 6 + S-Adenosyl-L-methionine <=> Cobalt-precorrin 7 + S-Adenosyl-L-homocysteine + CO2 (R07774, EC 2.1.1.196). Catalysed by precorrin-6B C5,15-methyltransferase / cobalt-precorrin-6B C5,C15-methyltransferase: cbiE (SHK17_19130).
* Cobalt-precorrin 7 => Cobalt-precorrin 8. Cobalt-precorrin 7 + S-Adenosyl-L-methionine <=> Cobalt-precorrin 8 + S-Adenosyl-L-homocysteine (R07775, EC 2.1.1.289). Catalysed by precorrin-6B C5,15-methyltransferase / cobalt-precorrin-6B C5,C15-methyltransferase: cbiE.
* Precorrin 2 => Precorrin 3A. S-Adenosyl-L-methionine + Precorrin 2 <=> S-Adenosyl-L-homocysteine + Precorrin 3A + H+ (R03948, EC 2.1.1.130). Catalysed by precorrin-2 C20-methyltransferase / precorrin-3B C17-methyltransferase: SHK17_19025.
* Precorrin 3B => Precorrin 4. S-Adenosyl-L-methionine + Precorrin 3B <=> S-Adenosyl-L-homocysteine + Precorrin 4 (R05180, EC 2.1.1.131). Catalysed by precorrin-2 C20-methyltransferase / precorrin-3B C17-methyltransferase: SHK17_19025.
* Precorrin 5 => Precorrin 6X. Precorrin 6X + Acetate + S-Adenosyl-L-homocysteine <=> Precorrin 5 + S-Adenosyl-L-methionine + H2O (R05219, EC 2.1.1.152). Catalysed by precorrin-6A synthase: cobF (SHK17_18985).
* Precorrin 6Y => Precorrin 8X. 2 S-Adenosyl-L-methionine + Precorrin 6Y <=> 2 S-Adenosyl-L-homocysteine + Precorrin 8X + CO2 (R05149, EC 2.1.1.132). Catalysed by precorrin-6B C5,15-methyltransferase / cobalt-precorrin-6B C5,C15-methyltransferase: cbiE.
* Hydrogenobyrinate a,c diamide => Cob(II)yrinate a,c diamide. Hydrogenobyrinate a,c diamide + Cobalt ion + ATP + H2O <=> Cob(II)yrinate a,c diamide + Orthophosphate + ADP + H+ (R05227, EC 6.6.1.2). Catalysed by cobaltochelatase CobN: cobN (SHK17_18990).
* Cob(II)yrinate a,c diamide => Adenosyl cobyrinate a,c diamide. 2 ATP + 2 Cob(II)yrinate a,c diamide + [Reduced NADPH---hemoprotein reductase] <=> 2 Triphosphate + 2 Adenosyl cobyrinate a,c diamide + [Oxidized NADPH---hemoprotein reductase] (R12184, EC 2.5.1.17). Catalysed by cob(I)alamin adenosyltransferase: cobO (SHK17_19145).
* Adenosyl cobinamide => Adenosyl cobinamide phosphate. Adenosyl cobinamide + ATP <=> Adenosyl cobinamide phosphate + ADP (R05221, EC 2.7.1.156). Catalysed by adenosylcobinamide kinase / adenosylcobinamide-phosphate guanylyltransferase: cobU (SHK17_07945).
* Adenosyl cobinamide => Adenosyl cobinamide phosphate. Adenosyl cobinamide + GTP <=> Adenosyl cobinamide phosphate + GDP (R06558, EC 2.7.1.156). Catalysed by adenosylcobinamide kinase / adenosylcobinamide-phosphate guanylyltransferase: cobU.
* Adenosyl cobinamide phosphate => Adenosine-GDP-cobinamide. Adenosyl cobinamide phosphate + GTP <=> Adenosine-GDP-cobinamide + Diphosphate (R05222, EC 2.7.7.62). Catalysed by adenosylcobinamide kinase / adenosylcobinamide-phosphate guanylyltransferase: cobU.
* Dimethylbenzimidazole => N1-(5-Phospho-alpha-D-ribosyl)-5,6-dimethylbenzimidazole. Nicotinate D-ribonucleotide + Dimethylbenzimidazole <=> Nicotinate + N1-(5-Phospho-alpha-D-ribosyl)-5,6-dimethylbenzimidazole + H+ (R04148, EC 2.4.2.21). Catalysed by nicotinate-nucleotide--dimethylbenzimidazole phosphoribosyltransferase: cobT (SHK17_07960).
* Cob(I)yrinate a,c diamide => Adenosyl cobyrinate a,c diamide. Cob(I)yrinate a,c diamide + ATP <=> Adenosyl cobyrinate a,c diamide + Triphosphate (R05220, EC 2.5.1.17). Catalysed by cob(I)alamin adenosyltransferase: cobO.
* Uroporphyrinogen I => Coproporphyrinogen I. Uroporphyrinogen I <=> Coproporphyrinogen I + 4 CO2 (R04972, EC 4.1.1.37). Catalysed by uroporphyrinogen decarboxylase: hemE.
* Cob(I)alamin => Cobamide coenzyme. ATP + Cob(I)alamin <=> Triphosphate + Cobamide coenzyme (R01492, EC 2.5.1.17). Catalysed by cob(I)alamin adenosyltransferase: cobO.
* Cobinamide => Adenosyl cobinamide. ATP + Cobinamide <=> Triphosphate + Adenosyl cobinamide (R07268, EC 2.5.1.17). Catalysed by cob(I)alamin adenosyltransferase: cobO.
